A KEGG organism pathway
Organism: Acinetobacter wuhouensis (Prokaryotes > Bacteria > other Gammaproteobacteria > Acinetobacter)
Genes are placed on KEGG's reference pathway by orthology. The organism may not use every step.

Reactions:
* 1D-myo-Inositol 3-phosphate => myo-Inositol. 1D-myo-Inositol 3-phosphate + H2O <=> myo-Inositol + Orthophosphate (R01187, EC 3.1.3.25). Catalysed by myo-inositol-1(or 4)-monophosphatase: BEN71_16790.
* 1-Phosphatidyl-D-myo-inositol => Inositol 1-phosphate. 1-Phosphatidyl-D-myo-inositol + H2O <=> Inositol 1-phosphate + 1,2-Diacyl-sn-glycerol (R03332, EC 3.1.4.3). Catalysed by phospholipase C: BEN71_01855, BEN71_18540.
* Inositol 1-phosphate => myo-Inositol. Inositol 1-phosphate + H2O <=> myo-Inositol + Orthophosphate (R01185, EC 3.1.3.25). Catalysed by myo-inositol-1(or 4)-monophosphatase: BEN71_16790.
* Glycerone phosphate => D-Glyceraldehyde 3-phosphate. D-Glyceraldehyde 3-phosphate <=> Glycerone phosphate (R01015, EC 5.3.1.1). Catalysed by triosephosphate isomerase (TIM): BEN71_02145.
* myo-Inositol 4-phosphate => myo-Inositol. myo-Inositol 4-phosphate + H2O <=> myo-Inositol + Orthophosphate (R01186, EC 3.1.3.25). Catalysed by myo-inositol-1(or 4)-monophosphatase: BEN71_16790.
* Phytic acid => D-myo-Inositol 1,2,4,5,6-pentakisphosphate. Phytic acid + H2O <=> D-myo-Inositol 1,2,4,5,6-pentakisphosphate + Orthophosphate (R03371, EC 3.1.3.8). Catalysed by 3-phytase: BEN71_05935.

Name of this pathway: Inositol phosphate metabolism - Acinetobacter wuhouensis
KEGG pathway awu00562
Class: Metabolism > Carbohydrate metabolism
